Molybdopterin biosynthesis in Trichoderma asperellum CBS 433.97

Class: Cofactor biosynthesis. Proteins placed by automatic annotation (unreviewed entries).

Member: molybdopterin synthase (EC 2.8.1.12). Genes: cnxH (M441DRAFT_36796, A0A2T3Z9J0)
  2 [molybdopterin-synthase sulfur-carrier protein]-C-terminal-Gly-aminoethanethioate + cyclic pyranopterin phosphate + H2O = molybdopterin + 2 [molybdopterin-synthase sulfur-carrier protein]-C-terminal Gly-Gly + 2 H(+) [RHEA:26333]
Member: molybdopterin molybdotransferase (EC 2.10.1.1); molybdopterin adenylyltransferase (EC 2.7.7.75). Genes: M441DRAFT_66578 (A0A2T3ZDD1)
  adenylyl-molybdopterin + molybdate = Mo-molybdopterin + AMP + H(+) [RHEA:35047]
  molybdopterin + ATP + H(+) = adenylyl-molybdopterin + diphosphate [RHEA:31331]
Member: molybdopterin-synthase adenylyltransferase (EC 2.7.7.80); molybdopterin synthase sulfurtransferase (EC 2.8.1.11). Genes: uba4 (M441DRAFT_144303, A0A2T3Z3E3)
  [molybdopterin-synthase sulfur-carrier protein]-C-terminal Gly-Gly + ATP + H(+) = [molybdopterin-synthase sulfur-carrier protein]-C-terminal Gly-Gly-AMP + diphosphate [RHEA:43616]
  [molybdopterin-synthase sulfur-carrier protein]-C-terminal Gly-Gly-AMP + S-sulfanyl-L-cysteinyl-[cysteine desulfurase] + AH2 = [molybdopterin-synthase sulfur-carrier protein]-C-terminal-Gly-aminoethanethioate + L-cysteinyl-[cysteine desulfurase] + A + AMP + 2 H(+) [RHEA:48612]
Member: GTP 3',8-cyclase (EC 4.1.99.22). Genes: M441DRAFT_53639 (A0A2T3ZQ72)
  GTP + AH2 + S-adenosyl-L-methionine = (8S)-3',8-cyclo-7,8-dihydroguanosine 5'-triphosphate + 5'-deoxyadenosine + L-methionine + A + H(+) [RHEA:49576]
Member: cyclic pyranopterin monophosphate synthase (EC 4.6.1.17). Genes: M441DRAFT_53638 (A0A2T3ZQ60)
  (8S)-3',8-cyclo-7,8-dihydroguanosine 5'-triphosphate = cyclic pyranopterin phosphate + diphosphate [RHEA:49580]
Other members. Genes: cnxG (M441DRAFT_273888, A0A2T3YWR8)
